# Cell division > plastid division > plastidic peptidoglycan system > UDP-N-acetylmuramic acid pentapeptide formation

Organism: Oryza sativa Japonica Group
Source: MapMan bin assignment (MapMan store resource 541)

Cell division > plastid division > plastidic peptidoglycan system > UDP-N-acetylmuramic acid pentapeptide formation > enzyme MurE (1):
LOC4349304

Cell division > plastid division > plastidic peptidoglycan system > UDP-N-acetylmuramic acid pentapeptide formation > D-alanine:D-alanine ligase (DDL) (1):
LOC4344370

Identifier: 13.5.5.2
Parent bin: Cell division > plastid division > plastidic peptidoglycan system
Child terms with annotated genes: Cell division > plastid division > plastidic peptidoglycan system > UDP-N-acetylmuramic acid pentapeptide formation > enzyme MurE (1); Cell division > plastid division > plastidic peptidoglycan system > UDP-N-acetylmuramic acid pentapeptide formation > D-alanine:D-alanine ligase (DDL) (1)
